EMBL GEMs Lactobacillus oryzae JCM 18671 SG293: Glycerophospholipid metabolism
Organism: Lactobacillus oryzae JCM 18671 SG293
50 reactions and 8 genes.
The model file names no subsystems; reactions are grouped by the subsystem or pathway that their identifiers have in BiGG, VMH, KEGG or MetaCyc, so a group may be only a fragment of its pathway.

1. Acyl-(acyl carrier protein):phosphate acyltransferase (C12:0)
   Dodecanoyl-ACP (n-C12:0ACP) + H+ + Phosphate -> Acyl carrier protein + Dodecanoly-phosphate (n-C12:0)  (cytosol)
   Genes: WP_034525554.1

2. Acylphosphatase (C12:0)
   Dodecanoly-phosphate (n-C12:0) + H2O -> Dodecanoate (n-C12:0) + 2 H+ + Phosphate  (cytosol)
   Genes: WP_034525667.1

3. 2-acyl-glycerophospho-ethanolamine acyltransferase (n-C12:0)
   2-Acyl-sn-glycero-3-phosphoethanolamine (n-C12:0) + ATP + Dodecanoate (n-C12:0) -> AMP + Phosphatidylethanolamine (didodecanoyl, n-C12:0) + Diphosphate  (cytosol)

4. Acyl-(acyl carrier protein):phosphate acyltransferase (C14:0)
   H+ + Myristoyl-ACP (n-C14:0ACP) + Phosphate -> Acyl carrier protein + Tetradecanoyl-phosphate (n-C14:0)  (cytosol)
   Genes: WP_034525554.1

5. Acylphosphatase (C14:0)
   H2O + Tetradecanoyl-phosphate (n-C14:0) -> 2 H+ + Phosphate + Tetradecanoate (n-C14:0)  (cytosol)
   Genes: WP_034525667.1

6. 2-acyl-glycerophospho-ethanolamine acyltransferase (n-C14:0)
   2-Acyl-sn-glycero-3-phosphoethanolamine (n-C14:0) + ATP + Tetradecanoate (n-C14:0) -> AMP + Phosphatidylethanolamine (ditetradecanoyl, n-C14:0) + Diphosphate  (cytosol)

7. Acyl-(acyl carrier protein):phosphate acyltransferase (C14:1)
   H+ + Phosphate + Cis-tetradec-7-enoyl-[acyl-carrier protein] (n-C14:1) -> Acyl carrier protein + Tetradecanoyl-phosphate (n-C14:1)  (cytosol)
   Genes: WP_034525554.1

8. Acylphosphatase (C14:1)
   H2O + Tetradecanoyl-phosphate (n-C14:1) -> 2 H+ + Phosphate + Tetradecenoate (n-C14:1)  (cytosol)
   Genes: WP_034525667.1

9. 2-acyl-glycerophospho-ethanolamine acyltransferase (n-C14:1)
   2-Acyl-sn-glycero-3-phosphoethanolamine (n-C14:1) + ATP + Tetradecenoate (n-C14:1) -> AMP + Phosphatidylethanolamine (ditetradec-7-enoyl, n-C14:1) + Diphosphate  (cytosol)

10. Acyl-(acyl carrier protein):phosphate acyltransferase (C16:0)
   H+ + Palmitoyl-ACP (n-C16:0ACP) + Phosphate -> Acyl carrier protein + Hexadecanoyl-phosphate (n-C16:0)  (cytosol)
   Genes: WP_034525554.1

11. Acylphosphatase (C16:0)
   H2O + Hexadecanoyl-phosphate (n-C16:0) -> 2 H+ + Hexadecanoate (n-C16:0) + Phosphate  (cytosol)
   Genes: WP_034525667.1

12. 2-acyl-glycerophospho-ethanolamine acyltransferase (n-C16:0), EC 2.3.1.40
   2-Acyl-sn-glycero-3-phosphoethanolamine (n-C16:0) + ATP + Hexadecanoate (n-C16:0) -> AMP + Phosphatidylethanolamine (dihexadecanoyl, n-C16:0) + Diphosphate  (cytosol)

13. Acyl-(acyl carrier protein):phosphate acyltransferase (C16:1)
   H+ + Cis-hexadec-9-enoyl-[acyl-carrier protein] (n-C16:1) + Phosphate -> Acyl carrier protein + Hexadecanoyl-phosphate (n-C16:1)  (cytosol)
   Genes: WP_034525554.1

14. Acylphosphatase (C16:1)
   H2O + Hexadecanoyl-phosphate (n-C16:1) -> 2 H+ + Hexadecenoate (n-C16:1) + Phosphate  (cytosol)
   Genes: WP_034525667.1

15. 2-acyl-glycerophospho-ethanolamine acyltransferase (n-C16:1)
   2-Acyl-sn-glycero-3-phosphoethanolamine (n-C16:1) + ATP + Hexadecenoate (n-C16:1) -> AMP + Phosphatidylethanolamine (dihexadec-9enoyl, n-C16:1) + Diphosphate  (cytosol)

16. Acyl-(acyl carrier protein):phosphate acyltransferase (C18:0)
   H+ + Octadecanoyl-ACP (n-C18:0ACP) + Phosphate -> Acyl carrier protein + Octadecanoyl-phosphate (n-C18:0)  (cytosol)
   Genes: WP_034525554.1

17. Acylphosphatase (C18:0)
   H2O + Octadecanoyl-phosphate (n-C18:0) -> 2 H+ + Octadecanoate (n-C18:0) + Phosphate  (cytosol)
   Genes: WP_034525667.1

18. 2-acyl-glycerophospho-ethanolamine acyltransferase (n-C18:0), EC 2.3.1.40
   2-Acyl-sn-glycero-3-phosphoethanolamine (n-C18:0) + ATP + Octadecanoate (n-C18:0) -> AMP + Phosphatidylethanolamine (dioctadecanoyl, n-C18:0) + Diphosphate  (cytosol)

19. Acyl-(acyl carrier protein):phosphate acyltransferase (C18:1)
   H+ + Cis-octadec-11-enoyl-[acyl-carrier protein] (n-C18:1) + Phosphate -> Acyl carrier protein + Octadecanoyl-phosphate (n-C18:1)  (cytosol)
   Genes: WP_034525554.1

20. Acylphosphatase (C18:1)
   H2O + Octadecanoyl-phosphate (n-C18:1) -> 2 H+ + Octadecenoate (n-C18:1) + Phosphate  (cytosol)
   Genes: WP_034525667.1

21. Diacylglycerol kinase (n-C12:0)
   1,2-Diacyl-sn-glycerol (didodecanoyl, n-C12:0) + ATP -> ADP + H+ + 1,2-didodecanoyl-sn-glycerol 3-phosphate  (cytosol)
   Genes: WP_034528953.1 or WP_054645455.1

22. Diacylglycerol kinase (n-C14:0)
   1,2-Diacyl-sn-glycerol (ditetradecanoyl, n-C14:0) + ATP -> ADP + H+ + 1,2-ditetradecanoyl-sn-glycerol 3-phosphate  (cytosol)
   Genes: WP_034528953.1 or WP_054645455.1

23. Diacylglycerol kinase (n-C16:0), EC 2.7.1.107
   1,2-Diacyl-sn-glycerol (dihexadecanoyl, n-C16:0) + ATP -> ADP + H+ + 1,2-dihexadecanoyl-sn-glycerol 3-phosphate  (cytosol)
   Genes: WP_034528953.1 or WP_054645455.1

24. CDP-diacylglycerol synthetase (n-C16:0), EC 2.7.7.41
   CTP + H+ + 1,2-dihexadecanoyl-sn-glycerol 3-phosphate -> CDP-1,2-dihexadecanoylglycerol + Diphosphate  (cytosol)
   Genes: WP_034528058.1

25. CDPPT160
   CDP-1,2-dihexadecanoylglycerol + Myo-Inositol -> CMP + H+ + Phosphatidyl 1D myo inositol  (cytosol)

26. Phosphatidylglycerol synthase (n-C16:0), EC 2.7.8.5
   CDP-1,2-dihexadecanoylglycerol + Glycerol 3-phosphate -> CMP + H+ + Phosphatidylglycerophosphate (dihexadecanoyl, n-C16:0)  (cytosol)

27. Phosphatidylglycerol phosphate phosphatase (n-C16:0), EC 3.1.3.27
   H2O + Phosphatidylglycerophosphate (dihexadecanoyl, n-C16:0) -> Phosphatidylglycerol (dihexadecanoyl, n-C16:0) + Phosphate  (cytosol)

28. Diacylglycerol kinase (n-C16:1)
   1,2-Diacyl-sn-glycerol (dihexadec-9-enoyl, n-C16:1) + ATP -> ADP + H+ + 1,2-dihexadec-9-enoyl-sn-glycerol 3-phosphate  (cytosol)
   Genes: WP_034528953.1 or WP_054645455.1

29. CDP-diacylglycerol synthetase (n-C16:1), EC 2.7.7.41
   CTP + H+ + 1,2-dihexadec-9-enoyl-sn-glycerol 3-phosphate -> CDP-1,2-dihexadec-9-enoylglycerol + Diphosphate  (cytosol)
   Genes: WP_034528058.1

30. CDP-Diacylglycerol pyrophostatase (n-C16:1), EC 3.6.1.26
   CDP-1,2-dihexadec-9-enoylglycerol + H2O -> CMP + 2 H+ + 1,2-dihexadec-9-enoyl-sn-glycerol 3-phosphate  (cytosol)

31. Diacylglycerol kinase (n-C18:0)
   1,2-Diacyl-sn-glycerol (dioctadecanoyl, n-C18:0) + ATP -> ADP + H+ + 1,2-dioctadecanoyl-sn-glycerol 3-phosphate  (cytosol)
   Genes: WP_034528953.1 or WP_054645455.1

32. Diacylglycerol kinase (n-C18:1)
   1,2-Diacyl-sn-glycerol (dioctadec-11-enoyl, n-C18:1) + ATP -> ADP + H+ + 1,2-dioctadec-11-enoyl-sn-glycerol 3-phosphate  (cytosol)
   Genes: WP_034528953.1 or WP_054645455.1

33. Lysophospholipase L2 (2-acylglycerophosphoglycerol, n-C16:0)
   2-Acyl-sn-glycero-3-phosphoglycerol (n-C16:0) + H2O -> Glycerophosphoglycerol + H+ + Hexadecanoate (n-C16:0)  (cytosol)

34. Glycerophosphodiester phosphodiesterase (Glycerophosphoglycerol), EC 3.1.4.46
   Glycerophosphoglycerol + H2O -> Glycerol + Glycerol 3-phosphate + H+  (cytosol)
   Genes: WP_034525634.1

35. Glycerol-3-phosphate acyltransferase (C16:0), EC 2.3.1.15
   Glycerol 3-phosphate + Palmitoyl-ACP (n-C16:0ACP) -> 1-hexadecanoyl-sn-glycerol 3-phosphate + Acyl carrier protein  (cytosol)
   Genes: WP_034525554.1 or WP_081919895.1

36. 1-hexadecanoyl-sn-glycerol 3-phosphate O-acyltransferase (n-C16:0), EC 2.3.1.51
   1-hexadecanoyl-sn-glycerol 3-phosphate + Palmitoyl-ACP (n-C16:0ACP) -> Acyl carrier protein + 1,2-dihexadecanoyl-sn-glycerol 3-phosphate  (cytosol)

37. Glycerol-3-phosphate dehydrogenase (NAD), EC 1.1.1.94
   Glycerol 3-phosphate + NAD+ <-> Dihydroxyacetone phosphate + H+ + NADH  (cytosol)
   Genes: WP_034528929.1

38. Phosphatidate phosphatase (periplasmic, n-C12:0)
   H2O + 1,2-didodecanoyl-sn-glycerol 3-phosphate -> 1,2-Diacyl-sn-glycerol (didodecanoyl, n-C12:0) + Phosphate  (periplasm)

39. Phosphatidate phosphatase (periplasmic, n-C14:0)
   H2O + 1,2-ditetradecanoyl-sn-glycerol 3-phosphate -> 1,2-Diacyl-sn-glycerol (ditetradecanoyl, n-C14:0) + Phosphate  (periplasm)

40. Phosphatidate phosphatase (periplasmic, n-C16:0), EC 3.1.3.4
   H2O + 1,2-dihexadecanoyl-sn-glycerol 3-phosphate -> 1,2-Diacyl-sn-glycerol (dihexadecanoyl, n-C16:0) + Phosphate  (periplasm)

41. Phosphatidate phosphatase (periplasmic, n-C16:1)
   H2O + 1,2-dihexadec-9-enoyl-sn-glycerol 3-phosphate -> 1,2-Diacyl-sn-glycerol (dihexadec-9-enoyl, n-C16:1) + Phosphate  (periplasm)

42. Phosphatidate phosphatase (periplasmic, n-C18:0)
   H2O + 1,2-dioctadecanoyl-sn-glycerol 3-phosphate -> 1,2-Diacyl-sn-glycerol (dioctadecanoyl, n-C18:0) + Phosphate  (periplasm)

43. Phosphatidate phosphatase (periplasmic, n-C18:1)
   H2O + 1,2-dioctadec-11-enoyl-sn-glycerol 3-phosphate -> 1,2-Diacyl-sn-glycerol (dioctadec-11-enoyl, n-C18:1) + Phosphate  (periplasm)

44. Phospholipase A1 (phosphatidylethanolamine, n-C12:0) (periplasm)
   H2O + Phosphatidylethanolamine (didodecanoyl, n-C12:0) -> 2-Acyl-sn-glycero-3-phosphoethanolamine (n-C12:0) + Dodecanoate (n-C12:0) + H+  (periplasm)

45. Phospholipase A1 (phosphatidylethanolamine, n-C14:0) (periplasm)
   H2O + Phosphatidylethanolamine (ditetradecanoyl, n-C14:0) -> 2-Acyl-sn-glycero-3-phosphoethanolamine (n-C14:0) + H+ + Tetradecanoate (n-C14:0)  (periplasm)

46. Phospholipase A1 (phosphatidylethanolamine, n-C14:1) (periplasm)
   H2O + Phosphatidylethanolamine (ditetradec-7-enoyl, n-C14:1) -> 2-Acyl-sn-glycero-3-phosphoethanolamine (n-C14:1) + H+ + Tetradecenoate (n-C14:1)  (periplasm)

47. Phospholipase A1 (phosphatidylethanolamine, n-C16:0) (periplasm), EC 3.1.1.32
   H2O + Phosphatidylethanolamine (dihexadecanoyl, n-C16:0) -> 2-Acyl-sn-glycero-3-phosphoethanolamine (n-C16:0) + H+ + Hexadecanoate (n-C16:0)  (periplasm)

48. Phospholipase A1 (phosphatidylethanolamine, n-C16:1) (periplasm)
   H2O + Phosphatidylethanolamine (dihexadec-9enoyl, n-C16:1) -> 2-Acyl-sn-glycero-3-phosphoethanolamine (n-C16:1) + H+ + Hexadecenoate (n-C16:1)  (periplasm)

49. Phospholipase A1 (phosphatidylethanolamine, n-C18:0) (periplasm), EC 3.1.1.32
   H2O + Phosphatidylethanolamine (dioctadecanoyl, n-C18:0) -> 2-Acyl-sn-glycero-3-phosphoethanolamine (n-C18:0) + H+ + Octadecanoate (n-C18:0)  (periplasm)

50. Phospholipase A1 (phosphatidylglycerol, n-C16:0) (periplasm)
   H2O + Phosphatidylglycerol (dihexadecanoyl, n-C16:0) -> 2-Acyl-sn-glycero-3-phosphoglycerol (n-C16:0) + H+ + Hexadecanoate (n-C16:0)  (periplasm)

Genes: WP_034525554.1, WP_034525667.1, WP_034528953.1, WP_054645455.1, WP_034528058.1, WP_081919895.1, WP_034528929.1, WP_034525634.1